# OBART02G14690 targets

Organism: Oryza barthii
Source: PlantRegMap
Method: promoter scan with the factor's binding motif, no further support

Genes with the motif in their promoter (291):
EPlOBAG00000000048 EPlOBAG00000000127 EPlOBAG00000000343 EPlOBAG00000000400 EPlOBAG00000000484 EPlOBAG00000000488 EPlOBAG00000000502 EPlOBAG00000000569 EPlOBAG00000000725 EPlOBAG00000001422 EPlOBAG00000001423 EPlOBAG00000002174 EPlOBAG00000002235 EPlOBAG00000002277 EPlOBAG00000002280 EPlOBAG00000002347 EPlOBAG00000002378 EPlOBAG00000002523 EPlOBAG00000002585 EPlOBAG00000002614 OBART01G00410 OBART01G01200 OBART01G02270 OBART01G06650 OBART01G06670
OBART01G07590 OBART01G10270 OBART01G11740 OBART01G12750 OBART01G14560 OBART01G14740 OBART01G16020 OBART01G16690 OBART01G16840 OBART01G17470 OBART01G17490 OBART01G18180 OBART01G20990 OBART01G23870 OBART01G24360 OBART01G24910 OBART01G26160 OBART01G27340 OBART01G27650 OBART01G27740 OBART01G29000 OBART01G30060 OBART01G31950 OBART01G32850 OBART01G34730
OBART01G35340 OBART01G36200 OBART01G36780 OBART01G36940 OBART01G39280 OBART01G39430 OBART01G39700 OBART01G41110 OBART01G42060 OBART01G42080 OBART01G42210 OBART01G43890 OBART01G43910 OBART01G45130 OBART01G45340 OBART02G01970 OBART02G03050 OBART02G04380 OBART02G04490 OBART02G04760 OBART02G04770 OBART02G07730 OBART02G07760 OBART02G09330 OBART02G09400
OBART02G09840 OBART02G10980 OBART02G11660 OBART02G12350 OBART02G12590 OBART02G12860 OBART02G17070 OBART02G17590 OBART02G18300 OBART02G19790 OBART02G21860 OBART02G24630 OBART02G26270 OBART02G30280 OBART02G32180 OBART02G34050 OBART02G36460 OBART02G37040 OBART02G37220 OBART02G37380 OBART03G00180 OBART03G00920 OBART03G01210 OBART03G01480 OBART03G01590
OBART03G02020 OBART03G04220 OBART03G09930 OBART03G10610 OBART03G10780 OBART03G12040 OBART03G13470 OBART03G13600 OBART03G14030 OBART03G15920 OBART03G16370 OBART03G16560 OBART03G19080 OBART03G22390 OBART03G24150 OBART03G24700 OBART03G26490 OBART03G26620 OBART03G27980 OBART03G32000 OBART03G34350 OBART03G37740 OBART03G38950 OBART04G01250 OBART04G02550
OBART04G02870 OBART04G07210 OBART04G07490 OBART04G09110 OBART04G10010 OBART04G10400 OBART04G10420 OBART04G10560 OBART04G10570 OBART04G10870 OBART04G10980 OBART04G11920 OBART04G12990 OBART04G16110 OBART04G18020 OBART04G18160 OBART04G19430 OBART04G20080 OBART04G22610 OBART04G23040 OBART04G23300 OBART04G23580 OBART04G24020 OBART04G27220 OBART04G29790
OBART04G30370 OBART05G03190 OBART05G03440 OBART05G03840 OBART05G05340 OBART05G08390 OBART05G08480 OBART05G10240 OBART05G10250 OBART05G10890 OBART05G10930 OBART05G12250 OBART05G12500 OBART05G19060 OBART05G19140 OBART05G20560 OBART05G22040 OBART05G22520 OBART05G22880 OBART05G23560 OBART05G23950 OBART05G27730 OBART06G03180 OBART06G03650 OBART06G08160
OBART06G16130 OBART06G17500 OBART06G19390 OBART06G24280 OBART06G25080 OBART06G25480 OBART06G25640 OBART06G25940 OBART06G26760 OBART07G02440 OBART07G03220 OBART07G03530 OBART07G03930 OBART07G03950 OBART07G04520 OBART07G07710 OBART07G10760 OBART07G12910 OBART07G12970 OBART07G13420 OBART07G14850 OBART07G15480 OBART07G17290 OBART07G18080 OBART07G18870
OBART07G21640 OBART07G23150 OBART07G23950 OBART07G23960 OBART07G26450 OBART07G26540 OBART07G26580 OBART08G02690 OBART08G02820 OBART08G03290 OBART08G04490 OBART08G04620 OBART08G16470 OBART08G16770 OBART08G17870 OBART08G18170 OBART08G18970 OBART08G20450 OBART08G20610 OBART08G21020 OBART08G21220 OBART08G21540 OBART08G22340 OBART08G23720 OBART09G00890
OBART09G01850 OBART09G02080 OBART09G04710 OBART09G05070 OBART09G05680 OBART09G05690 OBART09G05830 OBART09G06690 OBART09G06960 OBART09G08190 OBART09G11860 OBART09G12740 OBART09G14540 OBART09G14550 OBART09G15600 OBART09G16040 OBART09G16500 OBART09G17380 OBART09G17640 OBART09G20300 OBART10G00810 OBART10G01030 OBART10G03390 OBART10G07350 OBART10G07540
OBART10G08580 OBART10G12880 OBART10G12990 OBART10G13460 OBART10G13680 OBART10G14760 OBART10G16790 OBART10G17930 OBART10G18030 OBART10G18730 OBART10G19150 OBART11G00650 OBART11G04660 OBART11G07570 OBART11G10160 OBART11G11070 OBART11G11790 OBART11G11830 OBART11G11870 OBART11G12890 OBART11G18090 OBART11G19390 OBART11G19830 OBART11G20180 OBART11G21190
OBART12G00140 OBART12G01860 OBART12G02530 OBART12G04140 OBART12G06350 OBART12G07390 OBART12G07470 OBART12G07800 OBART12G08780 OBART12G12810 OBART12G17490 OBART12G17670 OBART12G18650 OBART12G18990 OBART12G19660 PFK
